Cytoskeleton organisation > actin and tubulin folding > CCT chaperonin folding complex
Lonicera japonica, MapMan bin assignment (PLAZA 5.0)

Identifier: 20.3.1
Parent bin: Cytoskeleton organisation > actin and tubulin folding
Child terms with annotated genes: Cytoskeleton organisation > actin and tubulin folding > CCT chaperonin folding complex > subunit alpha (CCT1) (1); Cytoskeleton organisation > actin and tubulin folding > CCT chaperonin folding complex > subunit beta (CCT2) (1); Cytoskeleton organisation > actin and tubulin folding > CCT chaperonin folding complex > subunit gamma (CCT3) (2); Cytoskeleton organisation > actin and tubulin folding > CCT chaperonin folding complex > subunit delta (CCT4) (2); Cytoskeleton organisation > actin and tubulin folding > CCT chaperonin folding complex > subunit epsilon (CCT5) (2); Cytoskeleton organisation > actin and tubulin folding > CCT chaperonin folding complex > subunit zeta (CCT6) (3); Cytoskeleton organisation > actin and tubulin folding > CCT chaperonin folding complex > subunit eta (CCT7) (1); Cytoskeleton organisation > actin and tubulin folding > CCT chaperonin folding complex > subunit theta (CCT8) (2)

Cytoskeleton organisation > actin and tubulin folding > CCT chaperonin folding complex > subunit alpha (CCT1) (1):
Lj9C563G7

Cytoskeleton organisation > actin and tubulin folding > CCT chaperonin folding complex > subunit beta (CCT2) (1):
Lj4A877T44

Cytoskeleton organisation > actin and tubulin folding > CCT chaperonin folding complex > subunit gamma (CCT3) (2):
- Lj9C449T8
- Lj5A123T51

Cytoskeleton organisation > actin and tubulin folding > CCT chaperonin folding complex > subunit delta (CCT4) (2):
- Lj1A152G45
- Lj9A423T66

Cytoskeleton organisation > actin and tubulin folding > CCT chaperonin folding complex > subunit epsilon (CCT5) (2):
Lj6A817T55, Lj3C1063G7

Cytoskeleton organisation > actin and tubulin folding > CCT chaperonin folding complex > subunit zeta (CCT6) (3):
Lj4A194T33 Lj2C446G3 Lj4A194G35

Cytoskeleton organisation > actin and tubulin folding > CCT chaperonin folding complex > subunit eta (CCT7) (1):
- Lj2A907T33

Cytoskeleton organisation > actin and tubulin folding > CCT chaperonin folding complex > subunit theta (CCT8) (2):
Lj1A1137T80, Lj8A582T9
